Regulon: Oropetium_20150105_24050 targets
Species: Oropetium thomaeum
Database: PlantRegMap
Method: promoter motif matches that lie in conserved elements or pass the FunTFBS conservation filter

Targets with a functional binding site (FunTFBS) (7):
Oropetium_20150105_05756, Oropetium_20150105_15986, Oropetium_20150105_05058, Oropetium_20150105_01289, Oropetium_20150105_11493, Oropetium_20150105_05889, Oropetium_20150105_07321

Targets with a motif in a conserved element (51):
Oropetium_20150105_14277 Oropetium_20150105_27453 Oropetium_20150105_20455 Oropetium_20150105_19289 Oropetium_20150105_04985 Oropetium_20150105_27805 Oropetium_20150105_01084 Oropetium_20150105_16578 Oropetium_20150105_01696 Oropetium_20150105_08055 Oropetium_20150105_11418 Oropetium_20150105_20628 Oropetium_20150105_11417 Oropetium_20150105_20503 Oropetium_20150105_00947 Oropetium_20150105_25889 Oropetium_20150105_13390 Oropetium_20150105_04413 Oropetium_20150105_21328 Oropetium_20150105_13028 Oropetium_20150105_28350 Oropetium_20150105_11848 Oropetium_20150105_10240 Oropetium_20150105_04620 Oropetium_20150105_24374
Oropetium_20150105_00099 Oropetium_20150105_14497 Oropetium_20150105_25521 Oropetium_20150105_16577 Oropetium_20150105_25094 Oropetium_20150105_10929 Oropetium_20150105_14728 Oropetium_20150105_02178 Oropetium_20150105_12621 Oropetium_20150105_02427 Oropetium_20150105_27602 Oropetium_20150105_19297 Oropetium_20150105_27037 Oropetium_20150105_09426 Oropetium_20150105_06431 Oropetium_20150105_13009 Oropetium_20150105_10439 Oropetium_20150105_02054 Oropetium_20150105_06024 Oropetium_20150105_10527 Oropetium_20150105_14495 Oropetium_20150105_00192 Oropetium_20150105_04150 Oropetium_20150105_16679 Oropetium_20150105_01925
Oropetium_20150105_03415
